One subsystem of EMBL GEMs Herbaspirillum autotrophicum IAM 14942, a genome-scale metabolic model of Herbaspirillum autotrophicum IAM 14942: 4 reactions and 5 genes.
The model file names no subsystems; reactions are grouped by the subsystem or pathway that their identifiers have in BiGG, VMH, KEGG or MetaCyc, so a group may be only a fragment of its pathway.

reaction | equation | compartment | EC | gene rule | PMID
Glyoxalate carboligase | 2 Glyoxylate + H+ -> 2-Hydroxy-3-oxopropanoate + CO2 | cytosol | 4.1.1.47 | WP_050463021.1 | -
Glycerate kinase | ATP + (R)-Glycerate -> 3-Phospho-D-glycerate + ADP + H+ | cytosol | 2.7.1.31 | WP_050465062.1 | -
Glycolate dehydrogenase (NAD) | Glyoxylate + H+ + NADH -> Glycolate + NAD+ | cytosol | 1.1.1.79 | WP_050462552.1 or WP_050464733.1 or WP_050465228.1 | -
Glycolate dehydrogenase (NADP) | Glyoxylate + H+ + NADPH -> Glycolate + NADP+ | cytosol | 1.1.1.79 | WP_050464733.1 or WP_050465228.1 | -

Genes: WP_050463021.1, WP_050465062.1, WP_050462552.1, WP_050464733.1, WP_050465228.1

Subsystem: Glyoxylate Metabolism